Pathway: Ribosome - Carassius gibelio (silver crucian carp) (part 25 of 25)
KEGG pathway cgib03010
Organism: Carassius gibelio (silver crucian carp) (Eukaryotes > Animals > Fishes > Cypriniformes)
Genes are placed on KEGG's reference pathway by orthology. The organism may not use every step.

## Genes
  128017905: 5S ribosomal RNA [K01981]
  128017906: 5S ribosomal RNA [K01981]
  128017907: 5S ribosomal RNA [K01981]
  128017908: 5S ribosomal RNA [K01981]
  128017909: 5S ribosomal RNA [K01981]
  128017910: 5S ribosomal RNA [K01981]
  128017911: 5S ribosomal RNA [K01981]
  128017912: 5S ribosomal RNA [K01981]
  128017913: 5S ribosomal RNA [K01981]
  128017914: 5S ribosomal RNA [K01981]
  128017916: 5S ribosomal RNA [K01981]
  128017917: 5S ribosomal RNA [K01981]
  128017918: 5S ribosomal RNA [K01981]
  128017919: 5S ribosomal RNA [K01981]
  128017920: 5S ribosomal RNA [K01981]
  128017921: 5S ribosomal RNA [K01981]
  128017923: 5S ribosomal RNA [K01981]
  128017924: 5S ribosomal RNA [K01981]
  128017925: 5S ribosomal RNA [K01981]
  128017926: 5S ribosomal RNA [K01981]
  128017927: 5S ribosomal RNA [K01981]
  128017928: 5S ribosomal RNA [K01981]
  128017934: 5S ribosomal RNA [K01981]
  128017938: 5S ribosomal RNA [K01981]
  128017939: 5S ribosomal RNA [K01981]
  128017940: 5S ribosomal RNA [K01981]
  128017942: 5S ribosomal RNA [K01981]
  128017948: 5S ribosomal RNA [K01981]
  128017959: 5S ribosomal RNA [K01981]
  128017969: 5S ribosomal RNA [K01981]
  128017970: 5S ribosomal RNA [K01981]
  128017971: 5S ribosomal RNA [K01981]
  128017972: 5S ribosomal RNA [K01981]
  128017973: 5S ribosomal RNA [K01981]
  128017974: 5S ribosomal RNA [K01981]
  128017975: 5S ribosomal RNA [K01981]
  128017976: 5S ribosomal RNA [K01981]
  128017977: 5S ribosomal RNA [K01981]
  128017978: 5S ribosomal RNA [K01981]
  128017979: 5S ribosomal RNA [K01981]
  128017980: 5S ribosomal RNA [K01981]
  128017981: 5S ribosomal RNA [K01981]
  128017982: 5S ribosomal RNA [K01981]
  128017983: 5S ribosomal RNA [K01981]
  128017984: 5S ribosomal RNA [K01981]
  128017985: 5S ribosomal RNA [K01981]
  128017986: 5S ribosomal RNA [K01981]
  128017987: 5S ribosomal RNA [K01981]
  128017988: 5S ribosomal RNA [K01981]
  128017989: 5S ribosomal RNA [K01981]
  128017990: 5S ribosomal RNA [K01981]
  128017991: 5S ribosomal RNA [K01981]
  128017992: 5S ribosomal RNA [K01981]
  128017993: 5S ribosomal RNA [K01981]
  128017994: 5S ribosomal RNA [K01981]
  128017995: 5S ribosomal RNA [K01981]
  128017996: 5S ribosomal RNA [K01981]
  128017997: 5S ribosomal RNA [K01981]
  128017998: 5S ribosomal RNA [K01981]
  128017999: 5S ribosomal RNA [K01981]
  128018000: 5S ribosomal RNA [K01981]
  128018001: 5S ribosomal RNA [K01981]
  128018002: 5S ribosomal RNA [K01981]
  128018003: 5S ribosomal RNA [K01981]
  128020359: 5S ribosomal RNA [K01981]
  128021708: 5S ribosomal RNA [K01981]
  128021709: 5S ribosomal RNA [K01981]
  128021710: 5S ribosomal RNA [K01981]
  128021711: 5S ribosomal RNA [K01981]
  128021712: 5S ribosomal RNA [K01981]
  128021713: 5S ribosomal RNA [K01981]
  128021714: 5S ribosomal RNA [K01981]
  128021715: 5S ribosomal RNA [K01981]
  128021716: 5S ribosomal RNA [K01981]
  128021717: 5S ribosomal RNA [K01981]
  128021718: 5S ribosomal RNA [K01981]
  128021719: 5S ribosomal RNA [K01981]
  128021720: 5S ribosomal RNA [K01981]
  128021721: 5S ribosomal RNA [K01981]
  128021723: 5S ribosomal RNA [K01981]
  128021724: 5S ribosomal RNA [K01981]
  128021725: 5S ribosomal RNA [K01981]
  128021726: 5S ribosomal RNA [K01981]
  128021727: 5S ribosomal RNA [K01981]
  128021728: 5S ribosomal RNA [K01981]
  128021729: 5S ribosomal RNA [K01981]
  128021730: 5S ribosomal RNA [K01981]
  128021731: 5S ribosomal RNA [K01981]
  128021732: 5S ribosomal RNA [K01981]
  128021734: 5S ribosomal RNA [K01981]
  128021735: 5S ribosomal RNA [K01981]
  128021736: 5S ribosomal RNA [K01981]
  128021737: 5S ribosomal RNA [K01981]
  128021738: 5S ribosomal RNA [K01981]
  128021739: 5S ribosomal RNA [K01981]
  128021740: 5S ribosomal RNA [K01981]
  128021741: 5S ribosomal RNA [K01981]
  128021742: 5S ribosomal RNA [K01981]
  128021743: 5S ribosomal RNA [K01981]
  128021745: 5S ribosomal RNA [K01981]
  128021746: 5S ribosomal RNA [K01981]
  128021747: 5S ribosomal RNA [K01981]
  128021748: 5S ribosomal RNA [K01981]
  128021749: 5S ribosomal RNA [K01981]
  128021750: 5S ribosomal RNA [K01981]
  128021751: 5S ribosomal RNA [K01981]
  128021752: 5S ribosomal RNA [K01981]
  128021753: 5S ribosomal RNA [K01981]
  128021754: 5S ribosomal RNA [K01981]
  128021755: 5S ribosomal RNA [K01981]
  128021756: 5S ribosomal RNA [K01981]
  128021757: 5S ribosomal RNA [K01981]
  128021758: 5S ribosomal RNA [K01981]
  128021759: 5S ribosomal RNA [K01981]
  128021760: 5S ribosomal RNA [K01981]
  128021761: 5S ribosomal RNA [K01981]
  128021762: 5S ribosomal RNA [K01981]
  128021763: 5S ribosomal RNA [K01981]
  128021764: 5S ribosomal RNA [K01981]
  128021765: 5S ribosomal RNA [K01981]
  128021766: 5S ribosomal RNA [K01981]
  128021767: 5S ribosomal RNA [K01981]
  128021768: 5S ribosomal RNA [K01981]
  128021769: 5S ribosomal RNA [K01981]
  128021770: 5S ribosomal RNA [K01981]
  128021771: 5S ribosomal RNA [K01981]
  128021772: 5S ribosomal RNA [K01981]
  128021773: 5S ribosomal RNA [K01981]
  128021774: 5S ribosomal RNA [K01981]
  128021776: 5S ribosomal RNA [K01981]
  128021777: 5S ribosomal RNA [K01981]
  128021778: 5S ribosomal RNA [K01981]
  128021779: 5S ribosomal RNA [K01981]
  128021780: 5S ribosomal RNA [K01981]
  128021781: 5S ribosomal RNA [K01981]
  128021782: 5S ribosomal RNA [K01981]
  128021783: 5S ribosomal RNA [K01981]
  128021784: 5S ribosomal RNA [K01981]
  128021785: 5S ribosomal RNA [K01981]
  128021786: 5S ribosomal RNA [K01981]
  128021787: 5S ribosomal RNA [K01981]
  128021788: 5S ribosomal RNA [K01981]
  128021789: 5S ribosomal RNA [K01981]
  128021790: 5S ribosomal RNA [K01981]
  128021791: 5S ribosomal RNA [K01981]
  128021792: 5S ribosomal RNA [K01981]
  128021793: 5S ribosomal RNA [K01981]
  128021794: 5S ribosomal RNA [K01981]
  128021795: 5S ribosomal RNA [K01981]
  128021796: 5S ribosomal RNA [K01981]
  128021797: 5S ribosomal RNA [K01981]
  128021798: 5S ribosomal RNA [K01981]
  128021799: 5S ribosomal RNA [K01981]
  128021800: 5S ribosomal RNA [K01981]
  128021801: 5S ribosomal RNA [K01981]
  128021802: 5S ribosomal RNA [K01981]
  128021803: 5S ribosomal RNA [K01981]
  128021804: 5S ribosomal RNA [K01981]
  128021805: 5S ribosomal RNA [K01981]
  128021806: 5S ribosomal RNA [K01981]
  128021807: 5S ribosomal RNA [K01981]
  128021808: 5S ribosomal RNA [K01981]
  128021817: 5S ribosomal RNA [K01981]
  128021824: 5S ribosomal RNA [K01981]
  128021830: 5S ribosomal RNA [K01981]
  128021836: 5S ribosomal RNA [K01981]
  128021837: 5S ribosomal RNA [K01981]
  128021838: 5S ribosomal RNA [K01981]
  128021839: 5S ribosomal RNA [K01981]
  128021840: 5S ribosomal RNA [K01981]
  128021841: 5S ribosomal RNA [K01981]
  128021842: 5S ribosomal RNA [K01981]
  128021844: 5S ribosomal RNA [K01981]
  128021845: 5S ribosomal RNA [K01981]
  128021846: 5S ribosomal RNA [K01981]
  128021847: 5S ribosomal RNA [K01981]
  128021848: 5S ribosomal RNA [K01981]
  128021849: 5S ribosomal RNA [K01981]
  128021850: 5S ribosomal RNA [K01981]
  128021851: 5S ribosomal RNA [K01981]
  128021852: 5S ribosomal RNA [K01981]
  128021853: 5S ribosomal RNA [K01981]
  128021860: 5S ribosomal RNA [K01981]
  128021862: 5S ribosomal RNA [K01981]
  128021863: 5S ribosomal RNA [K01981]
  128021864: 5S ribosomal RNA [K01981]
  128021866: 5S ribosomal RNA [K01981]
  128021867: 5S ribosomal RNA [K01981]
  128021868: 5S ribosomal RNA [K01981]
  128021869: 5S ribosomal RNA [K01981]
  128021870: 5S ribosomal RNA [K01981]
  128021871: 5S ribosomal RNA [K01981]
  128021872: 5S ribosomal RNA [K01981]
  128021873: 5S ribosomal RNA [K01981]
  128021874: 5S ribosomal RNA [K01981]
  128021875: 5S ribosomal RNA [K01981]
  128021877: 5S ribosomal RNA [K01981]
  128021878: 5S ribosomal RNA [K01981]
  128021879: 5S ribosomal RNA [K01981]
  128021880: 5S ribosomal RNA [K01981]
  128021881: 5S ribosomal RNA [K01981]
  128021882: 5S ribosomal RNA [K01981]
  128026803: 5S ribosomal RNA [K01981]
  128026805: 5S ribosomal RNA [K01981]
  128026806: 5S ribosomal RNA [K01981]
  128026807: 5S ribosomal RNA [K01981]
  128026808: 5S ribosomal RNA [K01981]
  128026809: 5S ribosomal RNA [K01981]
  128026810: 5S ribosomal RNA [K01981]
  128026811: 5S ribosomal RNA [K01981]
  128026812: 5S ribosomal RNA [K01981]
  128026813: 5S ribosomal RNA [K01981]
  128026814: 5S ribosomal RNA [K01981]
  128026815: 5S ribosomal RNA [K01981]
  128026816: 5S ribosomal RNA [K01981]
  128026817: 5S ribosomal RNA [K01981]
  128026818: 5S ribosomal RNA [K01981]
  128026819: 5S ribosomal RNA [K01981]
  128026820: 5S ribosomal RNA [K01981]
  128026822: 5S ribosomal RNA [K01981]
  128026823: 5S ribosomal RNA [K01981]
  128026824: 5S ribosomal RNA [K01981]
  128027808: 5S ribosomal RNA [K01981]
  128029550: 5S ribosomal RNA [K01981]
  128029551: 5S ribosomal RNA [K01981]
  128029552: 5S ribosomal RNA [K01981]
  128029553: 5S ribosomal RNA [K01981]
  128029554: 5S ribosomal RNA [K01981]
  128029555: 5S ribosomal RNA [K01981]
  128029556: 5S ribosomal RNA [K01981]
  128029557: 5S ribosomal RNA [K01981]
  128029558: 5S ribosomal RNA [K01981]
  128029559: 5S ribosomal RNA [K01981]
  128029560: 5S ribosomal RNA [K01981]
  128029561: 5S ribosomal RNA [K01981]
  128029562: 5S ribosomal RNA [K01981]
  128029563: 5S ribosomal RNA [K01981]
  128029564: 5S ribosomal RNA [K01981]
  128029565: 5S ribosomal RNA [K01981]
  128029566: 5S ribosomal RNA [K01981]
  128029567: 5S ribosomal RNA [K01981]
  128029568: 5S ribosomal RNA [K01981]
  128029569: 5S ribosomal RNA [K01981]
  128029570: 5S ribosomal RNA [K01981]
  128029571: 5S ribosomal RNA [K01981]
  128029572: 5S ribosomal RNA [K01981]
  128029573: 5S ribosomal RNA [K01981]
  128029574: 5S ribosomal RNA [K01981]
  128029575: 5S ribosomal RNA [K01981]
  128029576: 5S ribosomal RNA [K01981]
  128029577: 5S ribosomal RNA [K01981]
  128029578: 5S ribosomal RNA [K01981]
  128029579: 5S ribosomal RNA [K01981]
  128029580: 5S ribosomal RNA [K01981]
  128029581: 5S ribosomal RNA [K01981]
  128029583: 5S ribosomal RNA [K01981]
  128029584: 5S ribosomal RNA [K01981]
  128029585: 5S ribosomal RNA [K01981]
  128029586: 5S ribosomal RNA [K01981]
  128029587: 5S ribosomal RNA [K01981]
  128029588: 5S ribosomal RNA [K01981]
  128029589: 5S ribosomal RNA [K01981]
  128029590: 5S ribosomal RNA [K01981]
  128029591: 5S ribosomal RNA [K01981]
  128029592: 5S ribosomal RNA [K01981]
  128029593: 5S ribosomal RNA [K01981]
  128029594: 5S ribosomal RNA [K01981]
  128029595: 5S ribosomal RNA [K01981]
  128029596: 5S ribosomal RNA [K01981]
  128029597: 5S ribosomal RNA [K01981]
  128029599: 5S ribosomal RNA [K01981]
  128029600: 5S ribosomal RNA [K01981]
  128029601: 5S ribosomal RNA [K01981]
  128029604: 5S ribosomal RNA [K01981]
  128029615: 5S ribosomal RNA [K01981]
  128029621: 5S ribosomal RNA [K01981]
  128029628: 5S ribosomal RNA [K01981]
  128029639: 5S ribosomal RNA [K01981]
  128029651: 5S ribosomal RNA [K01981]
  128029662: 5S ribosomal RNA [K01981]
  128029673: 5S ribosomal RNA [K01981]
  128029685: 5S ribosomal RNA [K01981]
  128029697: 5S ribosomal RNA [K01981]
  128029709: 5S ribosomal RNA [K01981]
  128029720: 5S ribosomal RNA [K01981]
  128029732: 5S ribosomal RNA [K01981]
  128029738: 5S ribosomal RNA [K01981]
  128029745: 5S ribosomal RNA [K01981]
  128029757: 5S ribosomal RNA [K01981]
  128029768: 5S ribosomal RNA [K01981]
  128029780: 5S ribosomal RNA [K01981]
  128029792: 5S ribosomal RNA [K01981]
  128029803: 5S ribosomal RNA [K01981]
  128029815: 5S ribosomal RNA [K01981]
  128029827: 5S ribosomal RNA [K01981]
  128029839: 5S ribosomal RNA [K01981]
  128029850: 5S ribosomal RNA [K01981]
  128029857: 5S ribosomal RNA [K01981]
  128029863: 5S ribosomal RNA [K01981]
  128029875: 5S ribosomal RNA [K01981]
  128029886: 5S ribosomal RNA [K01981]
  128029897: 5S ribosomal RNA [K01981]
  128029908: 5S ribosomal RNA [K01981]
  128029917: 5S ribosomal RNA [K01981]
  128029918: 5S ribosomal RNA [K01981]
  128029919: 5S ribosomal RNA [K01981]
  128029920: 5S ribosomal RNA [K01981]
  128029921: 5S ribosomal RNA [K01981]
  128029922: 5S ribosomal RNA [K01981]
  128029923: 5S ribosomal RNA [K01981]
  128029924: 5S ribosomal RNA [K01981]
  128029925: 5S ribosomal RNA [K01981]
  128029926: 5S ribosomal RNA [K01981]
  128029927: 5S ribosomal RNA [K01981]
  127933643: 28S ribosomal RNA [K01982]
  127933644: 28S ribosomal RNA [K01982]
  127933645: 28S ribosomal RNA [K01982]
  127940312: 28S ribosomal RNA [K01982]
  127951729: 28S ribosomal RNA [K01982]
  127958936: 28S ribosomal RNA [K01982]
  127962773: 28S ribosomal RNA [K01982]
  127976865: 28S ribosomal RNA [K01982]
  128013694: 28S ribosomal RNA [K01982]
  128021331: 28S ribosomal RNA [K01982]
  128029916: 28S ribosomal RNA [K01982]
  127933628: 5.8S ribosomal RNA [K01986]
  127933629: 5.8S ribosomal RNA [K01986]
  127933630: 5.8S ribosomal RNA [K01986]
  127940079: 5.8S ribosomal RNA [K01986]
  127943743: 5.8S ribosomal RNA [K01986]
  127951709: 5.8S ribosomal RNA [K01986]
  127958920: 5.8S ribosomal RNA [K01986]
  127962775: 5.8S ribosomal RNA [K01986]
  127962776: 5.8S ribosomal RNA [K01986]
  127976853: 5.8S ribosomal RNA [K01986]
  128013691: 5.8S ribosomal RNA [K01986]
  128021253: 5.8S ribosomal RNA [K01986]
  128029602: 5.8S ribosomal RNA [K01986]
  mrpl1 (127957637): large subunit ribosomal protein L1 [K02863]
  mrpl10 (127969017): large subunit ribosomal protein L10 [K02864]
  127963865: 60S ribosomal protein L10a-like [K02865]
  128018673: 60S ribosomal protein L10a [K02865]
  127971876: large subunit ribosomal protein L11 [K02867]
  127978747: 60S ribosomal protein L11 [K02868]
  rpl12 (127958085): 60S ribosomal protein L12 isoform X1 [K02870]
  mrpl14 (127969904): 39S ribosomal protein L14, mitochondrial [K02874]
  128026752: 39S ribosomal protein L14, mitochondrial-like [K02874]
  mrpl15 (127961378): large subunit ribosomal protein L15 [K02876]
  mrpl16 (127948939): large subunit ribosomal protein L16 [K02878]
  rpl18 (127975212): 60S ribosomal protein L18 [K02883]
  128031150: 60S ribosomal protein L18-like [K02883]
  mrpl2 (127970603): large subunit ribosomal protein L2 [K02886]
  mrpl20 (127943366): large subunit ribosomal protein L20 [K02887]
  mrpl21 (127961226): large subunit ribosomal protein L21 [K02888]
  mrpl22 (127985805): large subunit ribosomal protein L22 [K02890]
  rpl27a (127947412): large subunit ribosomal protein L27Ae [K02900]
  mrpl28 (128029324): large subunit ribosomal protein L28 [K02902]
  127968070: 60S ribosomal protein L29-like [K02905]
  127934837: 39S ribosomal protein L3, mitochondrial-like isoform X1 [K02906]
  128012865: 39S ribosomal protein L3, mitochondrial-like isoform X1 [K02906]
  mrpl30 (127965499): large subunit ribosomal protein L30 [K02907]
  mrpl32 (127975416): large subunit ribosomal protein L32 [K02911]
  rpl32 (127942619): 60S ribosomal protein L32 [K02912]
  127976119: 39S ribosomal protein L33, mitochondrial-like [K02913]
  127950854: uncharacterized protein LOC127950854 [K02914]
  rpl34 (128017709): large subunit ribosomal protein L34e [K02915]
  mrpl35 (127976294): large subunit ribosomal protein L35 [K02916]
  rpl35 (127986112): 60S ribosomal protein L35 [K02918]
  127987499: 60S ribosomal protein L36 [K02920]
  mrpl4 (128022462): large subunit ribosomal protein L4 [K02926]
  uba52 (127938349): ubiquitin-60S ribosomal protein L40 [K02927]
  127950365: ubiquitin-60S ribosomal protein L40 [K02927]
  rpl5a (127950900): 60S ribosomal protein L5a [K02932]
  127959822: 60S ribosomal protein L5 [K02932]
  128015582: 60S ribosomal protein L5-like [K02932]
  mrpl9 (127978857): large subunit ribosomal protein L9 [K02939]
  128014906: 60S acidic ribosomal protein P0-like [K02941]
  127962543: 28S ribosomal protein S11, mitochondrial-like [K02948]
  rps11 (127952667): small subunit ribosomal protein S11e [K02949]
  128017045: 40S ribosomal protein S13 [K02953]
  rps14 (127985689): small subunit ribosomal protein S14e [K02955]
  mrps15 (127974973): small subunit ribosomal protein S15 [K02956]
  127948518: 40S ribosomal protein S15a-like [K02957]
  127935609: 28S ribosomal protein S21, mitochondrial-like [K02970]
  127944249: 40S ribosomal protein S21 isoform X1 [K02971]
  rps23 (127968326): 40S ribosomal protein S23 [K02973]
  rps24 (128026132): 40S ribosomal protein S24 isoform X1 [K02974]
  rps27a (127959887): ubiquitin-40S ribosomal protein S27a [K02977]
  128015332: ubiquitin-40S ribosomal protein S27a [K02977]
  127950417: 40S ribosomal protein S28 [K02979]
  127984007: 40S ribosomal protein S29 [K02980]
  127953904: 40S ribosomal protein S2 [K02981]
  faua (127938860): FAU ubiquitin like and ribosomal protein S30 fusion a [K02983]
  faub (127966727): FAU ubiquitin like and ribosomal protein S30 fusion b [K02983]
  127984012: FAU ubiquitin-like and ribosomal protein S30 [K02983]
  128021153: FAU ubiquitin-like and ribosomal protein S30 [K02983]
  rps3a (127948797): 40S ribosomal protein S3a [K02984]
  127954006: 40S ribosomal protein S3a [K02984]
  128017735: 40S ribosomal protein S4, X isoform [K02987]
  mrps5 (127976197): small subunit ribosomal protein S5 [K02988]
  128019067: 40S ribosomal protein S6-like [K02991]
  mrps7 (127953861): small subunit ribosomal protein S7 [K02992]
  127938680: 40S ribosomal protein S7 [K02993]
  127941814: guanine nucleotide-binding protein subunit beta-2-like 1 [K14753]
  127971803: guanine nucleotide-binding protein subunit beta-2-like 1 [K14753]
  128027646: guanine nucleotide-binding protein subunit beta-2-like 1 [K14753]
  mrpl58 (127968882): peptidyl-tRNA hydrolase ICT1 (large subunit ribosomal protein L58) [K15033; EC 3.1.1.29]
  127944906: aurora kinase A-interacting protein-like [K16830]
  aurkaip1 (128011916): aurora kinase A-interacting protein isoform X1 [K16830]
  128029413: 28S ribosomal protein S22, mitochondrial-like isoform X1 [K17401]
  mrps23 (127972110): small subunit ribosomal protein S23 [K17402]
  mrps24 (128020789): small subunit ribosomal protein S24 [K17403]
  127963207: small subunit ribosomal protein S25 [K17404]
  128026381: 28S ribosomal protein S26, mitochondrial-like [K17405]
  mrps27 (127962926): small subunit ribosomal protein S27 [K17406]
  mrps28 (127942704): small subunit ribosomal protein S28 [K17407]
  dap3 (127975519): small subunit ribosomal protein S29 [K17408]
  mrps30 (127958046): small subunit ribosomal protein S30 [K17409]
  mrps34 (127953603): small subunit ribosomal protein S34 [K17412]
  mrps35 (128014772): small subunit ribosomal protein S35 [K17413]
  128018823: alpha-ketoglutarate dehydrogenase component 4-like [K17414]
  mrpl37 (127950681): large subunit ribosomal protein L37 [K17418]
  127968818: large subunit ribosomal protein L38 [K17419]
  mrpl39 (127987711): large subunit ribosomal protein L39 [K17420]
  mrpl41 (127957464): large subunit ribosomal protein L41 [K17422]
  mrpl42 (127970464): large subunit ribosomal protein L42 [K17423]
  128025414: 39S ribosomal protein L43, mitochondrial-like [K17424]
  mrpl47 (127959829): large subunit ribosomal protein L47 [K17428]
  128020996: large subunit ribosomal protein L48 [K17429]
  mrpl51 (128030918): large subunit ribosomal protein L51 [K17432]
  mrpl52 (127962709): large subunit ribosomal protein L52 [K17433]
  mrpl54 (127988227): 39S ribosomal protein L54, mitochondrial [K17435]
  ptcd3 (127971405): pentatricopeptide repeat domain-containing protein 3 (small subunit ribosomal protein S39) [K17659]
